Organism: Syphacia muris. Proteins placed by automatic annotation (unreviewed entries).

Member: protein xylosyltransferase (EC 2.4.2.26). Genes: A0A0N5A8E3
  L-seryl-[protein] + UDP-alpha-D-xylose = 3-O-(beta-D-xylosyl)-L-seryl-[protein] + UDP + H(+) [RHEA:50192]

Pathway: chondroitin sulfate biosynthesis (glycan metabolism) in Syphacia muris.
